# Cell cycle organisation > cell cycle control > cyclin-dependent regulation > cyclin activities

Organism: Populus trichocarpa
Source: MapMan bin assignment (PLAZA 5.0)

Cell cycle organisation > cell cycle control > cyclin-dependent regulation > cyclin activities > cyclin (CYCA) (9):
LOC18096203, LOC18102091, LOC18104821, LOC7458999, LOC7460975, LOC7471562, LOC7472680, LOC7478379, LOC7490979

Cell cycle organisation > cell cycle control > cyclin-dependent regulation > cyclin activities > cyclin (CYL1) (3):
LOC7483102, LOC7490044, Potri.001G304401

Cell cycle organisation > cell cycle control > cyclin-dependent regulation > cyclin activities > cyclin (SDS) (1):
- LOC18102542 (cyclin-SDS)

Cell cycle organisation > cell cycle control > cyclin-dependent regulation > cyclin activities > cyclin (CYCB) (10):
LOC7460673, LOC7463872, LOC7464073, LOC7464555, LOC7474574, LOC7474902, LOC7475040, LOC7479656, LOC7480452, LOC7494697

Cell cycle organisation > cell cycle control > cyclin-dependent regulation > cyclin activities > cyclin (CYCC) (2):
LOC7471166, LOC7464420

Cell cycle organisation > cell cycle control > cyclin-dependent regulation > cyclin activities > cyclin (CYCD) (23):
- LOC18096243 (cyclin-D2-1)
- LOC18101107 (cyclin-D5-1)
- LOC18104671 (putative cyclin-D6-1)
- LOC18104838 (cyclin-D3-1)
- LOC7454944 (putative cyclin-D7-1)
- LOC7458854 (putative cyclin-D6-1)
- LOC7462589 (cyclin-D3-2)
- LOC7462617 (cyclin-D1-1)
- LOC7471482 (cyclin-D1-1)
- LOC7472661 (cyclin-D5-2)
- LOC7472682 (cyclin-D3-1)
- LOC7476401 (cyclin-D3-3)
- LOC7478664 (cyclin-D4-1)
- LOC7478749 (cyclin-D4-1)
- LOC7488871 (cyclin-D5-1)
- LOC7490056 (cyclin-D3-1)
- LOC7492059 (cyclin-D3-1)
- LOC7494324 (putative cyclin-D6-1)
- LOC7495277 (putative cyclin-D6-1)
- LOC7496998 (putative cyclin-D6-1)
- LOC7497301 (cyclin-D1-1)
- LOC7497742 (cyclin-D1-1)
- Potri.005G157800

Cell cycle organisation > cell cycle control > cyclin-dependent regulation > cyclin activities > cyclin (CYCH) (1):
LOC18098692

Cell cycle organisation > cell cycle control > cyclin-dependent regulation > cyclin activities > cyclin (CYCP) (10):
- LOC18098790 (cyclin-P3-1)
- LOC18103858 (cyclin-U4-1)
- LOC18105085 (cyclin-U4-1)
- LOC18109889 (cyclin-U4-1)
- LOC7453948 (cyclin-U2-2)
- LOC7464676 (cyclin-U3-1)
- LOC7480042 (cyclin-U3-1)
- LOC7485003 (cyclin-U1-1)
- LOC7497348 (cyclin-U2-2)
- Potri.013G023000

Cell cycle organisation > cell cycle control > cyclin-dependent regulation > cyclin activities > cyclin (CYCL) (1):
LOC7457885

Cell cycle organisation > cell cycle control > cyclin-dependent regulation > cyclin activities > cyclin (CYCT) (7):
LOC7497532, LOC7464855, LOC7457863, LOC7479725, LOC7492107, LOC7459033, LOC7456334

Identifier: 13.1.1.1
Parent bin: Cell cycle organisation > cell cycle control > cyclin-dependent regulation
Child terms with annotated genes: Cell cycle organisation > cell cycle control > cyclin-dependent regulation > cyclin activities > cyclin (CYCA) (9); Cell cycle organisation > cell cycle control > cyclin-dependent regulation > cyclin activities > cyclin (CYL1) (3); Cell cycle organisation > cell cycle control > cyclin-dependent regulation > cyclin activities > cyclin (SDS) (1); Cell cycle organisation > cell cycle control > cyclin-dependent regulation > cyclin activities > cyclin (CYCB) (10); Cell cycle organisation > cell cycle control > cyclin-dependent regulation > cyclin activities > cyclin (CYCC) (2); Cell cycle organisation > cell cycle control > cyclin-dependent regulation > cyclin activities > cyclin (CYCD) (23); Cell cycle organisation > cell cycle control > cyclin-dependent regulation > cyclin activities > cyclin (CYCH) (1); Cell cycle organisation > cell cycle control > cyclin-dependent regulation > cyclin activities > cyclin (CYCP) (10); Cell cycle organisation > cell cycle control > cyclin-dependent regulation > cyclin activities > cyclin (CYCL) (1); Cell cycle organisation > cell cycle control > cyclin-dependent regulation > cyclin activities > cyclin (CYCT) (7)
